One subsystem of AGORA2 Shewanella halifaxensis HAW EB4, a genome-scale metabolic model of Shewanella halifaxensis HAW EB4, version 2.01: 3 reactions and 6 genes.

- 2 H+ + 2 superoxide -> Hydrogen peroxide + O2 in the cytosol. Superoxide Dismutase (EC 1.15.1.1), encoded by Shewanella_halifaxensis_HAW_EB4__.RAST.CDS.2497.
- Hydrogen peroxide + Reduced thioredoxin -> 2 H2O + Oxidized thioredoxin in the cytosol. hydrogen peroxide reductase (thioredoxin) (EC 1.11.1.7), encoded by Shewanella_halifaxensis_HAW_EB4__.RAST.CDS.4162 or Shewanella_halifaxensis_HAW_EB4__.RAST.CDS.638.
- 2 Hydrogen peroxide -> 2 H2O + O2 in the cytosol. Hydrogen-Peroxide:Hydrogen-Peroxide Oxidoreductase Ec:1.11.1.6, encoded by Shewanella_halifaxensis_HAW_EB4__.RAST.CDS.2014 or Shewanella_halifaxensis_HAW_EB4__.RAST.CDS.4474 or Shewanella_halifaxensis_HAW_EB4__.RAST.CDS.787.

Subsystem: ROS detoxification